Organism: Ureibacillus acetophenoni. Proteins placed by automatic annotation (unreviewed entries).

Sub-pathway: CDP-diacylglycerol from sn-glycerol 3-phosphate
Step 3 of 3: phosphatidate cytidylyltransferase (EC 2.7.7.41). Genes: SAMN05877842_101505 (A0A285U1H6)
  a 1,2-diacyl-sn-glycero-3-phosphate + CTP + H(+) = a CDP-1,2-diacyl-sn-glycerol + diphosphate [RHEA:16229]

Pathway: CDP-diacylglycerol biosynthesis (phospholipid metabolism) in Ureibacillus acetophenoni.
